Phytohormone action > signalling peptides > CRP (cysteine-rich-peptide) category > RALF/RALFL-peptide activity > receptor CrRLK1L chaperone (LLG)
Utricularia gibba, MapMan bin assignment (PLAZA 5.0)

Identifier: 11.10.2.4.3
Parent bin: Phytohormone action > signalling peptides > CRP (cysteine-rich-peptide) category > RALF/RALFL-peptide activity

Genes assigned to this bin (5):
- unitig_578.g16465
- unitig_62.g23167
- unitig_699.g19595
- unitig_8.g4599
- unitig_8.g4950
